# Arginine and proline metabolism - Neobacillus mesonae
KEGG pathway nmk00330
Organism: Neobacillus mesonae (Prokaryotes > Bacteria > Bacilli > Neobacillus)
Genes are placed on KEGG's reference pathway by orthology. The organism may not use every step.
Class: Metabolism > Amino acid metabolism

## Polyamine biosynthesis, arginine => agmatine => putrescine => spermidine (module M00133, complete in this genome)
Step 1: L-Arginine => Agmatine. L-Arginine <=> Agmatine + CO2 (R00566, EC 4.1.1.19). Catalysed by arginine decarboxylase: CHR53_08930.
Step 2: Agmatine => Putrescine. Agmatine + H2O <=> Putrescine + Urea (R01157, EC 3.5.3.11). Catalysed by agmatinase: speB (CHR53_27255).
Step 3: New starting compound: S-Adenosyl-L-methionine => S-Adenosylmethioninamine. S-Adenosyl-L-methionine + H+ <=> S-Adenosylmethioninamine + CO2 (R00178, EC 4.1.1.50). Catalysed by S-adenosylmethionine decarboxylase: CHR53_21595.
Step 4: S-Adenosylmethioninamine + Putrescine => Spermidine. S-Adenosylmethioninamine + Putrescine <=> 5'-Methylthioadenosine + Spermidine (R01920, EC 2.5.1.16). Catalysed by spermidine synthase: speE (CHR53_27260).

## Proline metabolism (module M00972, complete in this genome)
Step 1: L-Ornithine <=> L-Glutamate 5-semialdehyde. L-Ornithine + 2-Oxoglutarate <=> L-Glutamate 5-semialdehyde + L-Glutamate (R00667, EC 2.6.1.13). Catalysed by ornithine--oxo-acid transaminase: CHR53_13255, CHR53_22505.
Step 2: L-Glutamate 5-semialdehyde <=> (S)-1-Pyrroline-5-carboxylate. L-Glutamate 5-semialdehyde <=> (S)-1-Pyrroline-5-carboxylate + H2O (R03314). Non-enzymatic.
Step 3: (S)-1-Pyrroline-5-carboxylate <=> L-Proline. L-Proline + NAD+ <=> (S)-1-Pyrroline-5-carboxylate + NADH + H+ (R01248, EC 1.5.1.2). Catalysed by pyrroline-5-carboxylate reductase: proC (CHR53_14090), proC (CHR53_19315). Alternatively: L-Proline + NADP+ <=> (S)-1-Pyrroline-5-carboxylate + NADPH + H+ (R01251, EC 1.5.1.2). Catalysed by pyrroline-5-carboxylate reductase: proC.
Step 4: L-Proline => (S)-1-Pyrroline-5-carboxylate. L-Proline + Quinone <=> (S)-1-Pyrroline-5-carboxylate + Hydroquinone (R01253, EC 1.5.5.2). Catalysed by proline dehydrogenase: CHR53_01005, CHR53_13510.

## Proline biosynthesis, glutamate => proline (module M00015, complete in this genome)
Step 1: L-Glutamate => L-Glutamyl 5-phosphate. ATP + L-Glutamate <=> ADP + L-Glutamyl 5-phosphate (R00239, EC 2.7.2.11). Catalysed by glutamate 5-kinase: CHR53_13290, proB (CHR53_14085).
Step 2: L-Glutamyl 5-phosphate => L-Glutamate 5-semialdehyde. L-Glutamate 5-semialdehyde + Orthophosphate + NADP+ <=> L-Glutamyl 5-phosphate + NADPH + H+ (R03313, EC 1.2.1.41). Catalysed by glutamate-5-semialdehyde dehydrogenase: CHR53_13285, CHR53_14080.
Step 3: L-Glutamate 5-semialdehyde <=> (S)-1-Pyrroline-5-carboxylate. L-Glutamate 5-semialdehyde <=> (S)-1-Pyrroline-5-carboxylate + H2O (R03314). Non-enzymatic.
Step 4: (S)-1-Pyrroline-5-carboxylate <=> L-Proline. Reaction R01251 (proC), as in step 3 of module M00972.

## Further reactions
  N4-Acetylaminobutanal => 4-Acetamidobutanoate. N4-Acetylaminobutanal + NAD+ + H2O <=> 4-Acetamidobutanoate + NADH + H+ (R05050, EC 1.2.1.3). Catalysed by aldehyde dehydrogenase (NAD+): CHR53_13120, CHR53_13760, CHR53_16380, CHR53_20300.
  gamma-Glutamyl-gamma-aminobutyraldehyde => 4-(L-gamma-Glutamylamino)butanoate. gamma-Glutamyl-gamma-aminobutyraldehyde + NAD+ + H2O <=> 4-(L-gamma-Glutamylamino)butanoate + NADH + H+ (R07417, EC 1.2.1.99). Catalysed by 4-(gamma-glutamylamino)butanal dehydrogenase: CHR53_25720.
  gamma-Glutamyl-gamma-aminobutyraldehyde => 4-(L-gamma-Glutamylamino)butanoate. gamma-Glutamyl-gamma-aminobutyraldehyde + NADP+ + H2O <=> 4-(L-gamma-Glutamylamino)butanoate + NADPH + H+ (R07418, EC 1.2.1.99). Catalysed by 4-(gamma-glutamylamino)butanal dehydrogenase: CHR53_25720.
  L-Glutamate 5-semialdehyde => L-Glutamate. L-Glutamate 5-semialdehyde + NADP+ + H2O <=> L-Glutamate + NADPH + H+ (R13148, EC 1.2.1.88). Catalysed by 1-pyrroline-5-carboxylate dehydrogenase: pruA (CHR53_01015), pruA (CHR53_02480), pruA (CHR53_13260).
  L-Arginine => L-Ornithine. L-Arginine + H2O <=> L-Ornithine + Urea (R00551, EC 3.5.3.1). Catalysed by arginase: rocF (CHR53_01145).
  N(omega)-Hydroxyarginine => Nitric oxide. 2 N(omega)-Hydroxyarginine + Reduced flavodoxin + 2 Oxygen <=> 2 L-Citrulline + 2 Nitric oxide + Oxidized flavodoxin + 2 H2O (R11713, EC 1.14.14.47). Catalysed by nitric-oxide synthase, bacterial: CHR53_26620.
  4-Guanidinobutanamide => 4-Guanidinobutanoate. 4-Guanidinobutanamide + H2O <=> 4-Guanidinobutanoate + Ammonia (R03180, EC 3.5.1.4). Catalysed by amidase: CHR53_06030, CHR53_05895, CHR53_12000, CHR53_16240.
  L-Arginine => N(omega)-Hydroxyarginine. 2 L-Arginine + 2 Reduced flavodoxin + 2 Oxygen <=> 2 N(omega)-Hydroxyarginine + 2 Oxidized flavodoxin + 2 H2O (R11712, EC 1.14.14.47). Catalysed by nitric-oxide synthase, bacterial: CHR53_26620.
  4-Aminobutyraldehyde => 4-Aminobutanoate. 4-Aminobutyraldehyde + NADP+ + H2O <=> 4-Aminobutanoate + NADPH + H+ (R01986, EC 1.2.1.3). Catalysed by aldehyde dehydrogenase (NAD+): CHR53_13120, CHR53_13760, CHR53_16380, CHR53_20300.
  4-Aminobutyraldehyde => 4-Aminobutanoate. 4-Aminobutyraldehyde + NAD+ + H2O <=> 4-Aminobutanoate + NADH + H+ (R02549, EC 1.2.1.3). Catalysed by aldehyde dehydrogenase (NAD+): CHR53_13120, CHR53_13760, CHR53_16380, CHR53_20300.
  Putrescine => N-Acetylputrescine. Acetyl-CoA + Putrescine <=> CoA + N-Acetylputrescine (R01154, EC 2.3.1.57). Catalysed by diamine N-acetyltransferase: CHR53_02795, CHR53_12385.
  Putrescine => 4-Aminobutyraldehyde. Putrescine + 2-Oxoglutarate <=> 4-Aminobutyraldehyde + L-Glutamate (R01155, EC 2.6.1.82). Catalysed by putrescine aminotransferase: CHR53_22130.
  Putrescine => 4-Aminobutyraldehyde. Putrescine + Pyruvate <=> 4-Aminobutyraldehyde + L-Alanine (R08714, EC 2.6.1.113). Catalysed by putrescine---pyruvate transaminase: CHR53_10090, CHR53_15360, CHR53_16365, CHR53_17160.
  Carboxyspermidine => Spermidine. Carboxyspermidine <=> Spermidine + CO2 (R09081, EC 4.1.1.96). Catalysed by carboxynorspermidine decarboxylase: nspC (CHR53_27730).
  N1-[(S)-3-amino-3-carboxypropyl]agmatine => N1-(3-Aminopropyl)agmatine. N1-[(S)-3-amino-3-carboxypropyl]agmatine <=> N1-(3-Aminopropyl)agmatine + CO2 (R13284, EC 4.1.1.127). Catalysed by carboxyaminopropylagmatine decarboxylase: nspC.
  Creatinine <=> Creatine. Creatinine + H2O <=> Creatine (R01884, EC 3.5.2.10). Catalysed by creatinine amidohydrolase: CHR53_13060, CHR53_15670.
  Creatinine => N-Methylhydantoin. Creatinine + H2O <=> N-Methylhydantoin + Ammonia (R02922, EC 3.5.4.21). Catalysed by cytosine/creatinine deaminase: CHR53_13045, CHR53_13050, CHR53_27660.
  N-Methylhydantoin <=> N-Carbamoylsarcosine. ATP + N-Methylhydantoin + 2 H2O <=> ADP + Orthophosphate + N-Carbamoylsarcosine (R03187, EC 3.5.2.14). Catalysed by N-methylhydantoinase A: CHR53_00995, CHR53_04655, CHR53_14295, CHR53_15335; N-methylhydantoinase B: CHR53_00990, CHR53_04660, CHR53_14290, CHR53_15330.
  L-Glutamate 5-semialdehyde => L-Glutamate. L-Glutamate 5-semialdehyde + NAD+ + H2O <=> L-Glutamate + NADH + H+ (R00245, EC 1.2.1.88). Catalysed by 1-pyrroline-5-carboxylate dehydrogenase: pruA.
  (S)-1-Pyrroline-5-carboxylate => L-Glutamate. (S)-1-Pyrroline-5-carboxylate + NAD+ + 2 H2O <=> L-Glutamate + NADH + H+ (R00707, EC 1.2.1.88). Catalysed by 1-pyrroline-5-carboxylate dehydrogenase: pruA.
  L-Proline => Hydroxyproline. L-Proline + 2-Oxoglutarate + Oxygen <=> Hydroxyproline + Succinate + CO2 (R01252, EC 1.14.11.2). Catalysed by prolyl 4-hydroxylase: CHR53_10665, CHR53_16230.
  L-1-Pyrroline-3-hydroxy-5-carboxylate => Hydroxyproline. Hydroxyproline + NAD+ <=> L-1-Pyrroline-3-hydroxy-5-carboxylate + NADH + H+ (R03291, EC 1.5.1.2). Catalysed by pyrroline-5-carboxylate reductase: proC.
  L-1-Pyrroline-3-hydroxy-5-carboxylate => Hydroxyproline. Hydroxyproline + NADP+ <=> L-1-Pyrroline-3-hydroxy-5-carboxylate + NADPH + H+ (R03293, EC 1.5.1.2). Catalysed by pyrroline-5-carboxylate reductase: proC.
  L-4-Hydroxyglutamate semialdehyde => L-erythro-4-Hydroxyglutamate. L-erythro-4-Hydroxyglutamate + NADH + H+ <=> L-4-Hydroxyglutamate semialdehyde + NAD+ + H2O (R05051, EC 1.2.1.88). Catalysed by 1-pyrroline-5-carboxylate dehydrogenase: pruA.
  L-erythro-4-Hydroxyglutamate => (4R)-4-Hydroxy-2-oxoglutarate. L-erythro-4-Hydroxyglutamate + 2-Oxoglutarate <=> (4R)-4-Hydroxy-2-oxoglutarate + L-Glutamate (R05052, EC 2.6.1.1). Catalysed by aspartate aminotransferase: CHR53_18690.
  L-erythro-4-Hydroxyglutamate => (4R)-4-Hydroxy-2-oxoglutarate. D-Aspartate + (4R)-4-Hydroxy-2-oxoglutarate <=> Oxaloacetate + L-erythro-4-Hydroxyglutamate (R05053, EC 2.6.1.21). Catalysed by D-alanine transaminase: dat (CHR53_21560).
  L-1-Pyrroline-3-hydroxy-5-carboxylate => L-erythro-4-Hydroxyglutamate. L-1-Pyrroline-3-hydroxy-5-carboxylate + NAD+ + 2 H2O <=> L-erythro-4-Hydroxyglutamate + NADH + H+ (R04444, EC 1.2.1.88). Catalysed by 1-pyrroline-5-carboxylate dehydrogenase: pruA.
  L-1-Pyrroline-3-hydroxy-5-carboxylate => L-erythro-4-Hydroxyglutamate. L-1-Pyrroline-3-hydroxy-5-carboxylate + NADP+ + 2 H2O <=> L-erythro-4-Hydroxyglutamate + NADPH + H+ (R04445, EC 1.2.1.88). Catalysed by 1-pyrroline-5-carboxylate dehydrogenase: pruA.
  L-Proline <=> D-Proline (R01255, EC 5.1.1.4). Catalysed by proline racemase: CHR53_21985.
  D-Proline => 5-Aminopentanoate. 5-Aminopentanoate <=> D-Proline (R02825, EC 1.21.4.1). Catalysed by D-proline reductase (dithiol) PrdB: CHR53_14760.
  Peptide => L-Proline. Peptide + H2O <=> L-Proline + Peptide (R00135, EC 3.4.11.5). Catalysed by proline iminopeptidase: CHR53_12455.
  Carboxynorspermidine => Norspermidine. Carboxynorspermidine <=> Norspermidine + CO2 (R09082, EC 4.1.1.96). Catalysed by carboxynorspermidine decarboxylase: nspC.

## Modules complete in this genome
  Polyamine biosynthesis, arginine => agmatine => putrescine => spermidine (M00133)
  Proline biosynthesis, glutamate => proline (M00015)
  Proline degradation, proline => glutamate (M00970)
  Proline metabolism (M00972)
